MapMan bin: Vesicle trafficking > post-Golgi trafficking > clathrin coated vesicle (CCV) machinery > AP-4 vacuole cargo adaptor complex > large subunit epsilon (AP4E)
Species: Malus domestica
Database: MapMan bin assignment (PLAZA 5.0)
Identifier: 22.3.1.5.1
Parent bin: Vesicle trafficking > post-Golgi trafficking > clathrin coated vesicle (CCV) machinery > AP-4 vacuole cargo adaptor complex

Genes assigned to this bin (2):
- MD02G1267100
- MD07G1052000
